DNA replication - Stakelama tenebrarum
KEGG pathway spzr03030
Organism: Stakelama tenebrarum (Prokaryotes > Bacteria > Alphaproteobacteria > Stakelama)
Projected from a reference pathway through KEGG orthologs, so not all of it need apply to this organism.
Class: Genetic Information Processing > Replication and repair

[Genes]
* dnaQ (G5C33_01155): DNA polymerase III subunit epsilon [K02342; EC 2.7.7.7]
* dnaE (G5C33_11570): DNA polymerase III subunit alpha [K02337; EC 2.7.7.7]
* G5C33_13340: DNA polymerase III subunit gamma/tau [K02343; EC 2.7.7.7]
* G5C33_11235: DNA polymerase III subunit delta' [K02341; EC 2.7.7.7]
* holA (G5C33_01235): DNA polymerase III subunit delta [K02340; EC 2.7.7.7]
* G5C33_12700: DNA polymerase III subunit chi [K02339; EC 2.7.7.7]
* G5C33_00270: DNA polymerase III subunit beta [K02338; EC 2.7.7.7]
* G5C33_09415: hypothetical protein [K02338; EC 2.7.7.7]
* G5C33_12160: replicative DNA helicase [K02314; EC 5.6.2.3]
* G5C33_12285: DNA primase [K02316; EC 2.7.7.101]
* ssb (G5C33_00860): single-stranded DNA-binding protein [K03111]
* G5C33_01415: single-stranded DNA-binding protein [K03111]
* G5C33_14800: single-stranded DNA-binding protein [K03111]
* rnhA (G5C33_04685): ribonuclease HI [K03469; EC 3.1.26.4]
* G5C33_18650: ribonuclease HII [K03470; EC 3.1.26.4]
* polA (G5C33_01890): DNA polymerase I [K02335; EC 2.7.7.7]
* ligA (G5C33_17135): NAD-dependent DNA ligase LigA [K01972; EC 6.5.1.2]
